Organism: Physcomitrium patens
Source: MapMan bin assignment (MapMan store resource 542)

Genes assigned to this bin (4):
pp3c21_6830v3.1, pp3c14_25320v3.1, pp3c22_6000v3.1, pp3c10_10860v3.1

MapMan bin: Lipid metabolism > fatty acid metabolism > fatty acid desaturation > electron supply > cytochrome electron shuttle hemoprotein (Cyt-b5)
Identifier: 5.1.7.1.2
Parent bin: Lipid metabolism > fatty acid metabolism > fatty acid desaturation > electron supply
